Organism: Prasinoderma coloniale
Source: MapMan bin assignment (PLAZA 5.0)

3-hydroxyisobutyrate dehydrogenase (1):
PRCOL_00002051

Methylmalonate-semialdehyde dehydrogenase (1):
PRCOL_00006980

MapMan bin: Amino acid metabolism > degradation > branched-chain amino acid > valine
Identifier: 4.2.7.6
Parent bin: Amino acid metabolism > degradation > branched-chain amino acid
Child terms with annotated genes: Amino acid metabolism > degradation > branched-chain amino acid > valine > 3-hydroxyisobutyrate dehydrogenase (1); Amino acid metabolism > degradation > branched-chain amino acid > valine > methylmalonate-semialdehyde dehydrogenase (1)
